Pathway: DNA replication - Natrinema pallidum
KEGG pathway npl03030
Organism: Natrinema pallidum (Prokaryotes > Archaea > Methanobacteriota > Natrinema)
Projected from a reference pathway through KEGG orthologs, so not all of it need apply to this organism.
Class: Genetic Information Processing > Replication and repair

Genes
* FGF80_07705: DNA primase [K02316; EC 2.7.7.101]
* FGF80_03045: ribonuclease HI family protein [K03469; EC 3.1.26.4]
* FGF80_13585: ribonuclease HII [K03470; EC 3.1.26.4]
* ligA (FGF80_01215): NAD-dependent DNA ligase LigA [K01972; EC 6.5.1.2]
* FGF80_12560: hypothetical protein [K02319; EC 2.7.7.7]
* FGF80_00020: DNA-directed DNA polymerase II small subunit [K02323; EC 2.7.7.7]
* FGF80_17080: DNA polymerase II large subunit [K02322; EC 2.7.7.7]
* FGF80_16380: helix-turn-helix domain-containing protein [K10726; EC 5.6.2.3]
* FGF80_18885: hypothetical protein [K10726; EC 5.6.2.3]
* FGF80_10005: minichromosome maintenance protein MCM [K10726; EC 5.6.2.3]
* priS (FGF80_03120): DNA primase small subunit PriS [K02683; EC 2.7.7.102]
* priL (FGF80_00680): DNA primase regulatory subunit PriL [K18882]
* FGF80_15605: single-stranded DNA binding protein [K07466]
* FGF80_00695: DNA polymerase sliding clamp [K04802]
* FGF80_00500: AAA family ATPase [K04801]
* FGF80_00070: replication factor C small subunit [K04801]
* FGF80_02650: replication factor C large subunit [K04800]
* FGF80_06025: AAA family ATPase [K10742; EC 5.6.2.3, 3.1.-.-]
* FGF80_13465: flap endonuclease-1 [K04799; EC 3.1.-.-]
* FGF80_01740: ATP-dependent DNA ligase [K10747; EC 6.5.1.1, 6.5.1.6, 6.5.1.7]
